PlantSEED subsystem: PUFA enrichment in oilseed

Organism: Erythranthe guttata. PlantSEED functional roles with their genes and reactions; genes were assigned by protein similarity to curated Arabidopsis enzymes.

Diacylglycerol cholinephosphotransferase (EC 2.7.8.2)
  genes: Migut.E00272.1, Migut.L01127.1, Migut.E00270.1, Migut.E00271.1
  CDPcholine + 1,2-Diacyl-sn-glycerol <=> CMP + H+ + Lecithin
Phosphatidylcholine:diacylglycerol cholinephosphotransferase (EC 2.7.8.-)
  genes: Migut.I00763.1
  (nothing) <=> (nothing)

Class: Lipids

MetaCyc pathways covered: diacylglycerol biosynthesis (PUFA enrichment in oilseed)